Aliivibrio_sp__A2_bc49__testmultiplegenomes_RAST_fbamodel_SEED_model (TheMEMOLab/SalmonMicrobialGenomeAtlas_SMGA): Citrate cycle (TCA cycle)
Organism: Aliivibrio sp.
11 reactions and 10 genes.
The model file names no subsystems; reactions are grouped by the subsystem or pathway that their identifiers have in BiGG, VMH, KEGG or MetaCyc, so a group may be only a fragment of its pathway.

reaction | equation | compartment | EC | gene rule | PMID
rxn00248_c0: (S)-malate:NAD+ oxidoreductase | NAD + L-Malate ⇌ NADH + Oxaloacetate + H+ | cytosol_0 | 1.1.1.299, 1.1.1.37 | Aliivibrio_sp._A2_bc49__testmultiplegenomes.RAST.CDS.2149 | -
rxn00256_c0: acetyl CoA oxaloacetate C acetyltransferase thioester hydrolysing | H2O + Acetyl-CoA + Oxaloacetate → CoA + H+ + Citrate | cytosol_0 | 2.3.3.1, 2.3.3.16, 2.3.3.3 | Aliivibrio_sp._A2_bc49__testmultiplegenomes.RAST.CDS.1561 | -
rxn00974_c0: citrate hydro lyase cis aconitate forming | Citrate ⇌ H2O + cis-Aconitate | cytosol_0 | 4.2.1.3, 4.2.1.4 | Aliivibrio_sp._A2_bc49__testmultiplegenomes.RAST.CDS.118 | -
rxn01388_c0: isocitrate hydro lyase cis aconitate forming | Isocitrate ⇌ H2O + cis-Aconitate | cytosol_0 | 4.2.1.3 | Aliivibrio_sp._A2_bc49__testmultiplegenomes.RAST.CDS.118 | -
rxn00285_c0: Succinate:CoA ligase (ADP-forming) | ATP + CoA + Succinate ⇌ ADP + Phosphate + Succinyl-CoA | cytosol_0 | 6.2.1.5 | (Aliivibrio_sp._A2_bc49__testmultiplegenomes.RAST.CDS.1553 or Aliivibrio_sp._A2_bc49__testmultiplegenomes.RAST.CDS.1552) and Aliivibrio_sp._A2_bc49__testmultiplegenomes.RAST.CDS.1554 | -
rxn01872_c0: succinyl-CoA:enzyme N6-(dihydrolipoyl)lysine S-succinyltransferase | Succinyl-CoA + Dihydrolipoamide ⇌ CoA + S-Succinyldihydrolipoamide | cytosol_0 | 2.3.1.61 | Aliivibrio_sp._A2_bc49__testmultiplegenomes.RAST.CDS.1555 | -
rxn02376_c0: 3-Carboxy-1-hydroxypropyl-ThPP:lipoamde | Lipoamide + 3-Carboxy-1-hydroxypropyl-ThPP ⇌ TPP + S-Succinyldihydrolipoamide | cytosol_0 | 1.2.4.2 | Aliivibrio_sp._A2_bc49__testmultiplegenomes.RAST.CDS.1556 | -
rxn00441_c0: 2-Oxoglutarate:Thiamin diphosphate 2-oxidoreductase(decarboxylating | 2-Oxoglutarate + TPP + H+ → CO2 + 3-Carboxy-1-hydroxypropyl-ThPP | cytosol_0 | 1.2.4.2 | Aliivibrio_sp._A2_bc49__testmultiplegenomes.RAST.CDS.1556 | -
rxn00799_c0: S malate hydro lyase fumarate forming | L-Malate ⇌ H2O + Fumarate | cytosol_0 | 4.2.1.2 | Aliivibrio_sp._A2_bc49__testmultiplegenomes.RAST.CDS.1163 | -
rxn01387_c0: Isocitrate:NADP+ oxidoreductase (decarboxylating) | NADP + Isocitrate ⇌ NADPH + H+ + Oxalosuccinate | cytosol_0 | 1.1.1.42 | Aliivibrio_sp._A2_bc49__testmultiplegenomes.RAST.CDS.486 | -
rxn00199_c0: oxalosuccinate carboxy lyase 2 oxoglutarate forming | H+ + Oxalosuccinate → CO2 + 2-Oxoglutarate | cytosol_0 | 1.1.1.42, 4.1.1.- | Aliivibrio_sp._A2_bc49__testmultiplegenomes.RAST.CDS.486 | -

Genes: Aliivibrio_sp._A2_bc49__testmultiplegenomes.RAST.CDS.486, Aliivibrio_sp._A2_bc49__testmultiplegenomes.RAST.CDS.1556, Aliivibrio_sp._A2_bc49__testmultiplegenomes.RAST.CDS.1555, Aliivibrio_sp._A2_bc49__testmultiplegenomes.RAST.CDS.2149, Aliivibrio_sp._A2_bc49__testmultiplegenomes.RAST.CDS.1553, Aliivibrio_sp._A2_bc49__testmultiplegenomes.RAST.CDS.1552, Aliivibrio_sp._A2_bc49__testmultiplegenomes.RAST.CDS.1554, Aliivibrio_sp._A2_bc49__testmultiplegenomes.RAST.CDS.1163, Aliivibrio_sp._A2_bc49__testmultiplegenomes.RAST.CDS.118, Aliivibrio_sp._A2_bc49__testmultiplegenomes.RAST.CDS.1561